Organism: Oryza glumaepatula
Source: PlantRegMap (part 4 of 6)
Method: promoter scan with the factor's binding motif, no further support

Genes with the motif in their promoter, continued:
OGLUM05G14730 OGLUM05G14740 OGLUM05G14860 OGLUM05G14870 OGLUM05G14900 OGLUM05G14930 OGLUM05G14940 OGLUM05G14960 OGLUM05G14980 OGLUM05G15000 OGLUM05G15040 OGLUM05G15080 OGLUM05G15120 OGLUM05G15140 OGLUM05G15210 OGLUM05G15230 OGLUM05G15310 OGLUM05G15320 OGLUM05G15400 OGLUM05G15420 OGLUM05G15430 OGLUM05G15440 OGLUM05G15480 OGLUM05G15550 OGLUM05G15590
OGLUM05G15600 OGLUM05G15630 OGLUM05G15670 OGLUM05G15700 OGLUM05G15720 OGLUM05G15730 OGLUM05G15750 OGLUM05G15770 OGLUM05G15810 OGLUM05G15830 OGLUM05G15900 OGLUM05G15930 OGLUM05G15940 OGLUM05G15960 OGLUM05G15990 OGLUM05G16000 OGLUM05G16140 OGLUM05G16180 OGLUM05G16230 OGLUM05G16350 OGLUM05G16360 OGLUM05G16440 OGLUM05G16450 OGLUM05G16560 OGLUM05G16570
OGLUM05G16590 OGLUM05G16620 OGLUM05G16630 OGLUM05G16690 OGLUM05G16710 OGLUM05G16770 OGLUM05G16780 OGLUM05G16800 OGLUM05G16820 OGLUM05G16860 OGLUM05G16900 OGLUM05G16920 OGLUM05G16930 OGLUM05G16970 OGLUM05G16980 OGLUM05G17000 OGLUM05G17010 OGLUM05G17020 OGLUM05G17030 OGLUM05G17060 OGLUM05G17070 OGLUM05G17080 OGLUM05G17130 OGLUM05G17190 OGLUM05G17220
OGLUM05G17230 OGLUM05G17240 OGLUM05G17310 OGLUM05G17320 OGLUM05G17370 OGLUM05G17380 OGLUM05G17390 OGLUM05G17430 OGLUM05G17470 OGLUM05G17480 OGLUM05G17490 OGLUM05G17610 OGLUM05G17690 OGLUM05G17710 OGLUM05G17720 OGLUM05G17730 OGLUM05G17750 OGLUM05G17770 OGLUM05G17800 OGLUM05G17810 OGLUM05G17830 OGLUM05G17890 OGLUM05G17930 OGLUM05G17940 OGLUM05G17950
OGLUM05G17960 OGLUM05G17990 OGLUM05G18000 OGLUM05G18010 OGLUM05G18020 OGLUM05G18030 OGLUM05G18040 OGLUM05G18100 OGLUM05G18130 OGLUM05G18140 OGLUM05G18170 OGLUM05G18280 OGLUM05G18330 OGLUM05G18340 OGLUM05G18350 OGLUM05G18380 OGLUM05G18390 OGLUM05G18410 OGLUM05G18430 OGLUM05G18450 OGLUM05G18460 OGLUM05G18470 OGLUM05G18490 OGLUM05G18500 OGLUM05G18520
OGLUM05G18540 OGLUM05G18550 OGLUM05G18560 OGLUM05G18580 OGLUM05G18590 OGLUM05G18600 OGLUM05G18610 OGLUM05G18620 OGLUM05G18630 OGLUM05G18650 OGLUM05G18710 OGLUM05G18740 OGLUM05G18760 OGLUM05G18800 OGLUM05G18830 OGLUM05G18860 OGLUM05G18880 OGLUM05G18900 OGLUM05G18940 OGLUM05G18950 OGLUM05G18990 OGLUM05G19010 OGLUM05G19040 OGLUM05G19090 OGLUM05G19100
OGLUM05G19130 OGLUM05G19140 OGLUM05G19180 OGLUM05G19190 OGLUM05G19200 OGLUM05G19210 OGLUM05G19230 OGLUM05G19270 OGLUM05G19320 OGLUM05G19340 OGLUM05G19450 OGLUM05G19480 OGLUM05G19520 OGLUM05G19540 OGLUM05G19550 OGLUM05G19590 OGLUM05G19600 OGLUM05G19640 OGLUM05G19660 OGLUM05G19670 OGLUM05G19750 OGLUM05G19760 OGLUM05G19770 OGLUM05G19790 OGLUM05G19820
OGLUM05G19850 OGLUM05G19860 OGLUM05G19870 OGLUM05G19920 OGLUM05G19930 OGLUM05G19940 OGLUM05G19980 OGLUM05G20040 OGLUM05G20050 OGLUM05G20060 OGLUM05G20160 OGLUM05G20170 OGLUM05G20180 OGLUM05G20190 OGLUM05G20230 OGLUM05G20280 OGLUM05G20290 OGLUM05G20300 OGLUM05G20310 OGLUM05G20380 OGLUM05G20400 OGLUM05G20420 OGLUM05G20430 OGLUM05G20470 OGLUM05G20490
OGLUM05G20520 OGLUM05G20540 OGLUM05G20550 OGLUM05G20590 OGLUM05G20600 OGLUM05G20610 OGLUM05G20640 OGLUM05G20650 OGLUM05G20670 OGLUM05G20770 OGLUM05G20790 OGLUM05G20850 OGLUM05G20890 OGLUM05G20910 OGLUM05G20930 OGLUM05G20950 OGLUM05G20970 OGLUM05G21000 OGLUM05G21020 OGLUM05G21040 OGLUM05G21050 OGLUM05G21090 OGLUM05G21130 OGLUM05G21220 OGLUM05G21280
OGLUM05G21300 OGLUM05G21310 OGLUM05G21340 OGLUM05G21360 OGLUM05G21370 OGLUM05G21380 OGLUM05G21390 OGLUM05G21430 OGLUM05G21450 OGLUM05G21460 OGLUM05G21480 OGLUM05G21490 OGLUM05G21500 OGLUM05G21590 OGLUM05G21650 OGLUM05G21660 OGLUM05G21700 OGLUM05G21760 OGLUM05G21790 OGLUM05G21810 OGLUM05G21820 OGLUM05G21830 OGLUM05G21880 OGLUM05G21900 OGLUM05G21930
OGLUM05G21940 OGLUM05G21970 OGLUM05G21980 OGLUM05G22020 OGLUM05G22030 OGLUM05G22040 OGLUM05G22100 OGLUM05G22130 OGLUM05G22190 OGLUM05G22210 OGLUM05G22220 OGLUM05G22250 OGLUM05G22260 OGLUM05G22290 OGLUM05G22380 OGLUM05G22400 OGLUM05G22420 OGLUM05G22450 OGLUM05G22520 OGLUM05G22560 OGLUM05G22610 OGLUM05G22620 OGLUM05G22680 OGLUM05G22730 OGLUM05G22750
OGLUM05G22760 OGLUM05G22770 OGLUM05G22780 OGLUM05G22790 OGLUM05G22800 OGLUM05G22810 OGLUM05G22820 OGLUM05G22840 OGLUM05G22850 OGLUM05G22870 OGLUM05G22960 OGLUM05G22980 OGLUM05G23000 OGLUM05G23010 OGLUM05G23020 OGLUM05G23040 OGLUM05G23080 OGLUM05G23110 OGLUM05G23130 OGLUM05G23160 OGLUM05G23180 OGLUM05G23190 OGLUM05G23200 OGLUM05G23270 OGLUM05G23280
OGLUM05G23370 OGLUM05G23380 OGLUM05G23410 OGLUM05G23430 OGLUM05G23510 OGLUM05G23530 OGLUM05G23560 OGLUM05G23570 OGLUM05G23590 OGLUM05G23600 OGLUM05G23660 OGLUM05G23670 OGLUM05G23700 OGLUM05G23740 OGLUM05G23750 OGLUM05G23830 OGLUM05G23870 OGLUM05G23920 OGLUM05G23970 OGLUM05G24010 OGLUM05G24020 OGLUM05G24030 OGLUM05G24100 OGLUM05G24150 OGLUM05G24160
OGLUM05G24230 OGLUM05G24260 OGLUM05G24270 OGLUM05G24300 OGLUM05G24320 OGLUM05G24380 OGLUM05G24430 OGLUM05G24450 OGLUM05G24470 OGLUM05G24530 OGLUM05G24600 OGLUM05G24620 OGLUM05G24650 OGLUM05G24670 OGLUM05G24760 OGLUM05G24770 OGLUM05G24810 OGLUM05G24820 OGLUM05G24860 OGLUM05G24880 OGLUM05G24900 OGLUM05G24910 OGLUM05G24920 OGLUM05G24940 OGLUM05G24950
OGLUM05G24970 OGLUM05G24980 OGLUM05G25010 OGLUM05G25030 OGLUM05G25040 OGLUM05G25120 OGLUM05G25130 OGLUM05G25170 OGLUM05G25210 OGLUM05G25270 OGLUM05G25280 OGLUM05G25360 OGLUM05G25490 OGLUM05G25530 OGLUM05G25550 OGLUM05G25560 OGLUM05G25570 OGLUM05G25600 OGLUM05G25650 OGLUM05G25660 OGLUM05G25670 OGLUM05G25730 OGLUM05G25790 OGLUM05G25830 OGLUM05G25840
OGLUM05G25950 OGLUM05G25970 OGLUM05G26040 OGLUM05G26080 OGLUM05G26090 OGLUM05G26220 OGLUM05G26230 OGLUM05G26240 OGLUM05G26260 OGLUM05G26280 OGLUM05G26310 OGLUM05G26330 OGLUM05G26340 OGLUM05G26350 OGLUM05G26370 OGLUM05G26390 OGLUM05G26400 OGLUM05G26420 OGLUM05G26450 OGLUM05G26500 OGLUM05G26510 OGLUM05G26520 OGLUM05G26530 OGLUM05G26560 OGLUM05G26570
OGLUM05G26610 OGLUM05G26630 OGLUM05G26640 OGLUM05G26660 OGLUM05G26700 OGLUM05G26720 OGLUM05G26760 OGLUM05G26770 OGLUM05G26830 OGLUM05G26840 OGLUM05G26850 OGLUM05G26910 OGLUM05G26920 OGLUM05G26930 OGLUM05G26940 OGLUM05G26960 OGLUM05G26970 OGLUM05G26980 OGLUM05G27010 OGLUM05G27030 OGLUM05G27060 OGLUM05G27070 OGLUM05G27080 OGLUM05G27110 OGLUM05G27120
OGLUM05G27140 OGLUM05G27150 OGLUM05G27160 OGLUM05G27170 OGLUM05G27180 OGLUM05G27210 OGLUM05G27260 OGLUM05G27300 OGLUM05G27330 OGLUM05G27370 OGLUM05G27410 OGLUM05G27440 OGLUM05G27450 OGLUM05G27460 OGLUM05G27470 OGLUM05G27480 OGLUM05G27540 OGLUM05G27570 OGLUM05G27640 OGLUM05G27720 OGLUM05G27740 OGLUM05G27770 OGLUM05G27780 OGLUM05G27810 OGLUM05G27820
OGLUM05G27830 OGLUM05G27840 OGLUM05G27870 OGLUM05G27880 OGLUM05G27990 OGLUM05G28080 OGLUM05G28090 OGLUM05G28140 OGLUM05G28150 OGLUM05G28180 OGLUM05G28200 OGLUM05G28210 OGLUM05G28230 OGLUM05G28270 OGLUM05G28290 OGLUM05G28300 OGLUM05G28310 OGLUM05G28390 OGLUM05G28410 OGLUM05G28450 OGLUM05G28460 OGLUM05G28500 OGLUM05G28520 OGLUM05G28530 OGLUM05G28570
OGLUM05G28610 OGLUM05G28620 OGLUM05G28650 OGLUM05G28670 OGLUM05G28710 OGLUM05G28720 OGLUM05G28770 OGLUM05G28780 OGLUM05G28790 OGLUM05G28800 OGLUM05G28840 OGLUM05G28850 OGLUM05G28900 OGLUM05G28940 OGLUM05G28960 OGLUM05G28980 OGLUM05G29040 OGLUM05G29050 OGLUM05G29060 OGLUM05G29070 OGLUM05G29080 OGLUM05G29090 OGLUM05G29130 OGLUM05G29180 OGLUM05G29190
OGLUM05G29240 OGLUM05G29260 OGLUM05G29290 OGLUM05G29310 OGLUM05G29330 OGLUM05G29370 OGLUM05G29380 OGLUM05G29410 OGLUM05G29440 OGLUM05G29450 OGLUM05G29500 OGLUM05G29510 OGLUM05G29520 OGLUM05G29550 OGLUM05G29570 OGLUM05G29580 OGLUM05G29620 OGLUM05G29640 OGLUM05G29670 OGLUM05G29680 OGLUM05G29690 OGLUM05G29700 OGLUM05G29710 OGLUM05G29750 OGLUM06G00040
OGLUM06G00120 OGLUM06G00150 OGLUM06G00160 OGLUM06G00190 OGLUM06G00200 OGLUM06G00290 OGLUM06G00400 OGLUM06G00430 OGLUM06G00440 OGLUM06G00460 OGLUM06G00490 OGLUM06G00510 OGLUM06G00550 OGLUM06G00600 OGLUM06G00610 OGLUM06G00640 OGLUM06G00670 OGLUM06G00730 OGLUM06G00760 OGLUM06G00830 OGLUM06G00850 OGLUM06G00860 OGLUM06G00870 OGLUM06G00910 OGLUM06G00950
OGLUM06G00960 OGLUM06G00970 OGLUM06G00990 OGLUM06G01010 OGLUM06G01060 OGLUM06G01120 OGLUM06G01150 OGLUM06G01170 OGLUM06G01230 OGLUM06G01240 OGLUM06G01250 OGLUM06G01360 OGLUM06G01380 OGLUM06G01410 OGLUM06G01420 OGLUM06G01440 OGLUM06G01560 OGLUM06G01590 OGLUM06G01610 OGLUM06G01620 OGLUM06G01670 OGLUM06G01720 OGLUM06G01730 OGLUM06G01760 OGLUM06G01770
OGLUM06G01790 OGLUM06G01870 OGLUM06G01900 OGLUM06G01970 OGLUM06G01980 OGLUM06G02000 OGLUM06G02010 OGLUM06G02100 OGLUM06G02110 OGLUM06G02190 OGLUM06G02200 OGLUM06G02210 OGLUM06G02230 OGLUM06G02260 OGLUM06G02270 OGLUM06G02330 OGLUM06G02360 OGLUM06G02390 OGLUM06G02400 OGLUM06G02410 OGLUM06G02420 OGLUM06G02430 OGLUM06G02480 OGLUM06G02490 OGLUM06G02500
OGLUM06G02510 OGLUM06G02530 OGLUM06G02580 OGLUM06G02630 OGLUM06G02640 OGLUM06G02650 OGLUM06G02670 OGLUM06G02750 OGLUM06G02770 OGLUM06G02800 OGLUM06G02830 OGLUM06G02910 OGLUM06G02930 OGLUM06G03020 OGLUM06G03090 OGLUM06G03140 OGLUM06G03160 OGLUM06G03200 OGLUM06G03210 OGLUM06G03230 OGLUM06G03260 OGLUM06G03310 OGLUM06G03370 OGLUM06G03380 OGLUM06G03400
OGLUM06G03410 OGLUM06G03450 OGLUM06G03460 OGLUM06G03510 OGLUM06G03560 OGLUM06G03570 OGLUM06G03580 OGLUM06G03590 OGLUM06G03650 OGLUM06G03670 OGLUM06G03690 OGLUM06G03730 OGLUM06G03750 OGLUM06G03770 OGLUM06G03790 OGLUM06G03800 OGLUM06G03820 OGLUM06G03870 OGLUM06G03880 OGLUM06G03900 OGLUM06G03970 OGLUM06G04000 OGLUM06G04040 OGLUM06G04060 OGLUM06G04070
OGLUM06G04080 OGLUM06G04110 OGLUM06G04120 OGLUM06G04130 OGLUM06G04160 OGLUM06G04220 OGLUM06G04230 OGLUM06G04250 OGLUM06G04260 OGLUM06G04270 OGLUM06G04280 OGLUM06G04310 OGLUM06G04340 OGLUM06G04360 OGLUM06G04390 OGLUM06G04440 OGLUM06G04450 OGLUM06G04560 OGLUM06G04590 OGLUM06G04610 OGLUM06G04640 OGLUM06G04650 OGLUM06G04710 OGLUM06G04730 OGLUM06G04750
OGLUM06G04770 OGLUM06G04800 OGLUM06G04820 OGLUM06G04830 OGLUM06G04840 OGLUM06G04860 OGLUM06G04880 OGLUM06G04890 OGLUM06G04910 OGLUM06G04920 OGLUM06G04990 OGLUM06G05000 OGLUM06G05010 OGLUM06G05030 OGLUM06G05040 OGLUM06G05080 OGLUM06G05120 OGLUM06G05150 OGLUM06G05170 OGLUM06G05200 OGLUM06G05230 OGLUM06G05240 OGLUM06G05250 OGLUM06G05280 OGLUM06G05320
OGLUM06G05330 OGLUM06G05370 OGLUM06G05430 OGLUM06G05440 OGLUM06G05470 OGLUM06G05570 OGLUM06G05590 OGLUM06G05600 OGLUM06G05610 OGLUM06G05630 OGLUM06G05640 OGLUM06G05660 OGLUM06G05680 OGLUM06G05690 OGLUM06G05720 OGLUM06G05750 OGLUM06G05780 OGLUM06G05790 OGLUM06G05810 OGLUM06G05820 OGLUM06G05830 OGLUM06G05840 OGLUM06G05880 OGLUM06G05900 OGLUM06G05910
OGLUM06G06020 OGLUM06G06040 OGLUM06G06060 OGLUM06G06070 OGLUM06G06100 OGLUM06G06130 OGLUM06G06170 OGLUM06G06190 OGLUM06G06250 OGLUM06G06290 OGLUM06G06380 OGLUM06G06390 OGLUM06G06420 OGLUM06G06430 OGLUM06G06450 OGLUM06G06460 OGLUM06G06470 OGLUM06G06480 OGLUM06G06530 OGLUM06G06560 OGLUM06G06570 OGLUM06G06580 OGLUM06G06620 OGLUM06G06650 OGLUM06G06660
OGLUM06G06700 OGLUM06G06710 OGLUM06G06750 OGLUM06G06770 OGLUM06G06830 OGLUM06G06850 OGLUM06G06890 OGLUM06G06920 OGLUM06G06970 OGLUM06G07020 OGLUM06G07080 OGLUM06G07100 OGLUM06G07130 OGLUM06G07150 OGLUM06G07160 OGLUM06G07190 OGLUM06G07200 OGLUM06G07280 OGLUM06G07340 OGLUM06G07390 OGLUM06G07410 OGLUM06G07430 OGLUM06G07450 OGLUM06G07530 OGLUM06G07540
OGLUM06G07550 OGLUM06G07600 OGLUM06G07650 OGLUM06G07670 OGLUM06G07690 OGLUM06G07710 OGLUM06G07720 OGLUM06G07730 OGLUM06G07750 OGLUM06G07760 OGLUM06G07800 OGLUM06G07810 OGLUM06G07850 OGLUM06G07860 OGLUM06G07880 OGLUM06G07890 OGLUM06G07900 OGLUM06G07910 OGLUM06G07920 OGLUM06G07940 OGLUM06G07950 OGLUM06G07960 OGLUM06G08050 OGLUM06G08090 OGLUM06G08110
OGLUM06G08160 OGLUM06G08210 OGLUM06G08220 OGLUM06G08230 OGLUM06G08240 OGLUM06G08250 OGLUM06G08300 OGLUM06G08310 OGLUM06G08370 OGLUM06G08380 OGLUM06G08410 OGLUM06G08430 OGLUM06G08440 OGLUM06G08460 OGLUM06G08470 OGLUM06G08480 OGLUM06G08490 OGLUM06G08520 OGLUM06G08540 OGLUM06G08560 OGLUM06G08580 OGLUM06G08590 OGLUM06G08610 OGLUM06G08660 OGLUM06G08680
OGLUM06G08720 OGLUM06G08730 OGLUM06G08750 OGLUM06G08760 OGLUM06G08770 OGLUM06G08790 OGLUM06G08850 OGLUM06G08900 OGLUM06G08920 OGLUM06G09000 OGLUM06G09010 OGLUM06G09060 OGLUM06G09080 OGLUM06G09120 OGLUM06G09170 OGLUM06G09180 OGLUM06G09200 OGLUM06G09210 OGLUM06G09260 OGLUM06G09270 OGLUM06G09280 OGLUM06G09290 OGLUM06G09300 OGLUM06G09320 OGLUM06G09360
OGLUM06G09440 OGLUM06G09450 OGLUM06G09480 OGLUM06G09500 OGLUM06G09510 OGLUM06G09530 OGLUM06G09600 OGLUM06G09810 OGLUM06G09820 OGLUM06G09840 OGLUM06G09850 OGLUM06G09860 OGLUM06G09890 OGLUM06G09910 OGLUM06G09920 OGLUM06G09940 OGLUM06G09950 OGLUM06G09960 OGLUM06G09970 OGLUM06G10010 OGLUM06G10020 OGLUM06G10050 OGLUM06G10060 OGLUM06G10070 OGLUM06G10080
OGLUM06G10100 OGLUM06G10120 OGLUM06G10130 OGLUM06G10140 OGLUM06G10200 OGLUM06G10250 OGLUM06G10260 OGLUM06G10280 OGLUM06G10290 OGLUM06G10300 OGLUM06G10350 OGLUM06G10360 OGLUM06G10370 OGLUM06G10380 OGLUM06G10440 OGLUM06G10450 OGLUM06G10460 OGLUM06G10490 OGLUM06G10530 OGLUM06G10550 OGLUM06G10580 OGLUM06G10590 OGLUM06G10610 OGLUM06G10640 OGLUM06G10660
OGLUM06G10670 OGLUM06G10740 OGLUM06G10810 OGLUM06G10830 OGLUM06G10860 OGLUM06G10900 OGLUM06G10910 OGLUM06G10940 OGLUM06G10960 OGLUM06G10970 OGLUM06G11000 OGLUM06G11010 OGLUM06G11040 OGLUM06G11050 OGLUM06G11070 OGLUM06G11110 OGLUM06G11120 OGLUM06G11140 OGLUM06G11180 OGLUM06G11220 OGLUM06G11230 OGLUM06G11290 OGLUM06G11380 OGLUM06G11400 OGLUM06G11410
OGLUM06G11450 OGLUM06G11460 OGLUM06G11470 OGLUM06G11570 OGLUM06G11620 OGLUM06G11680 OGLUM06G11750 OGLUM06G11760 OGLUM06G11790 OGLUM06G11840 OGLUM06G11850 OGLUM06G11860 OGLUM06G11890 OGLUM06G11910 OGLUM06G11920 OGLUM06G11930 OGLUM06G11970 OGLUM06G12000 OGLUM06G12010 OGLUM06G12050 OGLUM06G12070 OGLUM06G12090 OGLUM06G12190 OGLUM06G12210 OGLUM06G12230
OGLUM06G12280 OGLUM06G12290 OGLUM06G12310 OGLUM06G12430 OGLUM06G12440 OGLUM06G12450 OGLUM06G12520 OGLUM06G12540 OGLUM06G12610 OGLUM06G12640 OGLUM06G12650 OGLUM06G12720 OGLUM06G12790 OGLUM06G12870 OGLUM06G12880 OGLUM06G12890 OGLUM06G12980 OGLUM06G13000 OGLUM06G13030 OGLUM06G13080 OGLUM06G13090 OGLUM06G13190 OGLUM06G13230 OGLUM06G13240 OGLUM06G13530
OGLUM06G13540 OGLUM06G13570 OGLUM06G13600 OGLUM06G13630 OGLUM06G13640 OGLUM06G13660 OGLUM06G13700 OGLUM06G13720 OGLUM06G13730 OGLUM06G13780 OGLUM06G13810 OGLUM06G13830 OGLUM06G13910 OGLUM06G13930 OGLUM06G13940 OGLUM06G13980 OGLUM06G14010 OGLUM06G14050 OGLUM06G14060 OGLUM06G14080 OGLUM06G14150 OGLUM06G14160 OGLUM06G14180 OGLUM06G14210 OGLUM06G14220
OGLUM06G14240 OGLUM06G14260 OGLUM06G14290 OGLUM06G14300 OGLUM06G14310 OGLUM06G14380 OGLUM06G14540 OGLUM06G14570 OGLUM06G14700 OGLUM06G14720 OGLUM06G14750 OGLUM06G14810 OGLUM06G14920 OGLUM06G14940 OGLUM06G14980 OGLUM06G14990 OGLUM06G15210 OGLUM06G15240 OGLUM06G15250 OGLUM06G15290 OGLUM06G15340 OGLUM06G15350 OGLUM06G15370 OGLUM06G15420 OGLUM06G15430
OGLUM06G15440 OGLUM06G15470 OGLUM06G15560 OGLUM06G15580 OGLUM06G15620 OGLUM06G15630 OGLUM06G15680 OGLUM06G15730 OGLUM06G15760 OGLUM06G15770 OGLUM06G15810 OGLUM06G15880 OGLUM06G15910 OGLUM06G15920 OGLUM06G16090 OGLUM06G16130 OGLUM06G16140 OGLUM06G16170 OGLUM06G16180 OGLUM06G16230 OGLUM06G16260 OGLUM06G16290 OGLUM06G16300 OGLUM06G16340 OGLUM06G16370
OGLUM06G16390 OGLUM06G16420 OGLUM06G16430 OGLUM06G16480 OGLUM06G16660 OGLUM06G16670 OGLUM06G16700 OGLUM06G16730 OGLUM06G16760 OGLUM06G16770 OGLUM06G16810 OGLUM06G16820 OGLUM06G16860 OGLUM06G16940 OGLUM06G16960 OGLUM06G16990 OGLUM06G17040 OGLUM06G17110 OGLUM06G17130 OGLUM06G17140 OGLUM06G17160 OGLUM06G17230 OGLUM06G17270 OGLUM06G17280 OGLUM06G17300
OGLUM06G17310 OGLUM06G17330 OGLUM06G17350 OGLUM06G17360 OGLUM06G17370 OGLUM06G17430 OGLUM06G17480 OGLUM06G17490 OGLUM06G17550 OGLUM06G17590 OGLUM06G17690 OGLUM06G17780 OGLUM06G17810 OGLUM06G17850 OGLUM06G17900 OGLUM06G17940 OGLUM06G17950 OGLUM06G17960 OGLUM06G18040 OGLUM06G18050 OGLUM06G18070 OGLUM06G18200 OGLUM06G18240 OGLUM06G18270 OGLUM06G18280
OGLUM06G18290 OGLUM06G18300 OGLUM06G18320 OGLUM06G18350 OGLUM06G18380 OGLUM06G18430 OGLUM06G18440 OGLUM06G18470 OGLUM06G18490 OGLUM06G18520 OGLUM06G18530 OGLUM06G18540 OGLUM06G18550 OGLUM06G18560 OGLUM06G18570 OGLUM06G18600 OGLUM06G18640 OGLUM06G18660 OGLUM06G18690 OGLUM06G18730 OGLUM06G18760 OGLUM06G18830 OGLUM06G18880 OGLUM06G18940 OGLUM06G18950
OGLUM06G18960 OGLUM06G18970 OGLUM06G18980 OGLUM06G19010 OGLUM06G19040 OGLUM06G19120 OGLUM06G19130 OGLUM06G19160 OGLUM06G19210 OGLUM06G19220 OGLUM06G19270 OGLUM06G19280 OGLUM06G19290 OGLUM06G19330 OGLUM06G19340 OGLUM06G19350 OGLUM06G19360 OGLUM06G19400 OGLUM06G19420 OGLUM06G19450 OGLUM06G19530 OGLUM06G19610 OGLUM06G19620 OGLUM06G19630 OGLUM06G19650
OGLUM06G19730 OGLUM06G19740 OGLUM06G19760 OGLUM06G19770 OGLUM06G19870 OGLUM06G19900 OGLUM06G19910 OGLUM06G19920 OGLUM06G19980 OGLUM06G20010 OGLUM06G20080 OGLUM06G20120 OGLUM06G20130 OGLUM06G20140 OGLUM06G20160 OGLUM06G20170 OGLUM06G20200 OGLUM06G20210 OGLUM06G20250 OGLUM06G20300 OGLUM06G20320 OGLUM06G20330 OGLUM06G20350 OGLUM06G20360 OGLUM06G20390
OGLUM06G20400 OGLUM06G20460 OGLUM06G20470 OGLUM06G20570 OGLUM06G20580 OGLUM06G20610 OGLUM06G20620 OGLUM06G20660 OGLUM06G20670 OGLUM06G20730 OGLUM06G20740 OGLUM06G20810 OGLUM06G20820 OGLUM06G20880 OGLUM06G20890 OGLUM06G20970 OGLUM06G21010 OGLUM06G21040 OGLUM06G21060 OGLUM06G21070 OGLUM06G21080 OGLUM06G21090 OGLUM06G21130 OGLUM06G21170 OGLUM06G21180
OGLUM06G21220 OGLUM06G21230 OGLUM06G21260 OGLUM06G21300 OGLUM06G21370 OGLUM06G21380 OGLUM06G21400 OGLUM06G21410 OGLUM06G21420 OGLUM06G21460 OGLUM06G21470 OGLUM06G21490 OGLUM06G21500 OGLUM06G21510 OGLUM06G21610 OGLUM06G21620 OGLUM06G21650 OGLUM06G21670 OGLUM06G21750 OGLUM06G21760 OGLUM06G21790 OGLUM06G21830 OGLUM06G21870 OGLUM06G21920 OGLUM06G21930
OGLUM06G22030 OGLUM06G22040 OGLUM06G22050 OGLUM06G22060 OGLUM06G22070 OGLUM06G22080 OGLUM06G22110 OGLUM06G22120 OGLUM06G22150 OGLUM06G22220 OGLUM06G22230 OGLUM06G22260 OGLUM06G22290 OGLUM06G22310 OGLUM06G22320 OGLUM06G22340 OGLUM06G22360 OGLUM06G22390 OGLUM06G22400 OGLUM06G22430 OGLUM06G22460 OGLUM06G22480 OGLUM06G22500 OGLUM06G22510 OGLUM06G22520
OGLUM06G22530 OGLUM06G22550 OGLUM06G22560 OGLUM06G22570 OGLUM06G22600 OGLUM06G22620 OGLUM06G22640 OGLUM06G22650 OGLUM06G22660 OGLUM06G22670 OGLUM06G22690 OGLUM06G22740 OGLUM06G22750 OGLUM06G22800 OGLUM06G22810 OGLUM06G22890 OGLUM06G22900 OGLUM06G22910 OGLUM06G22920 OGLUM06G22940 OGLUM06G22970 OGLUM06G23020 OGLUM06G23030 OGLUM06G23040 OGLUM06G23050
OGLUM06G23060 OGLUM06G23070 OGLUM06G23080 OGLUM06G23110 OGLUM06G23120 OGLUM06G23180 OGLUM06G23190 OGLUM06G23230 OGLUM06G23240 OGLUM06G23290 OGLUM06G23320 OGLUM06G23330 OGLUM06G23370 OGLUM06G23400 OGLUM06G23430 OGLUM06G23440 OGLUM06G23510 OGLUM06G23590 OGLUM06G23640 OGLUM06G23650 OGLUM06G23700 OGLUM06G23720 OGLUM06G23730 OGLUM06G23750 OGLUM06G23780
OGLUM06G23800 OGLUM06G23810 OGLUM06G23820 OGLUM06G23850 OGLUM06G23860 OGLUM06G23870 OGLUM06G23920 OGLUM06G23950 OGLUM06G23980 OGLUM06G23990 OGLUM06G24000 OGLUM06G24010 OGLUM06G24050 OGLUM06G24060 OGLUM06G24080 OGLUM06G24090 OGLUM06G24160 OGLUM06G24180 OGLUM06G24200 OGLUM06G24210 OGLUM06G24240 OGLUM06G24250 OGLUM06G24260 OGLUM06G24300 OGLUM06G24320
OGLUM06G24330 OGLUM06G24340 OGLUM06G24430 OGLUM06G24460 OGLUM06G24470 OGLUM06G24500 OGLUM06G24510 OGLUM06G24540 OGLUM06G24560 OGLUM06G24570 OGLUM06G24590 OGLUM06G24600 OGLUM06G24610 OGLUM06G24620 OGLUM06G24630 OGLUM06G24640 OGLUM06G24670 OGLUM06G24700 OGLUM06G24710 OGLUM06G24760 OGLUM06G24770 OGLUM06G24780 OGLUM06G24810 OGLUM06G24820 OGLUM06G24830
OGLUM06G24850 OGLUM06G24870 OGLUM06G24940 OGLUM06G25040 OGLUM06G25070 OGLUM06G25100 OGLUM06G25120 OGLUM06G25130 OGLUM06G25140 OGLUM06G25150 OGLUM06G25160 OGLUM06G25170 OGLUM06G25200 OGLUM06G25220 OGLUM06G25240 OGLUM06G25270 OGLUM06G25280 OGLUM06G25290 OGLUM06G25300 OGLUM06G25310 OGLUM06G25340 OGLUM06G25390 OGLUM06G25490 OGLUM06G25500 OGLUM06G25520
OGLUM06G25540 OGLUM06G25580 OGLUM06G25600 OGLUM06G25620 OGLUM06G25640 OGLUM06G25650 OGLUM06G25700 OGLUM06G25730 OGLUM06G25740 OGLUM06G25880 OGLUM06G25940 OGLUM06G25980 OGLUM06G26010 OGLUM06G26020 OGLUM06G26040 OGLUM06G26060 OGLUM06G26070 OGLUM06G26090 OGLUM06G26100 OGLUM06G26120 OGLUM06G26130 OGLUM06G26140 OGLUM06G26150 OGLUM06G26170 OGLUM06G26210
OGLUM06G26220 OGLUM06G26250 OGLUM06G26300 OGLUM06G26330 OGLUM06G26340 OGLUM06G26350 OGLUM06G26370 OGLUM06G26400 OGLUM06G26450 OGLUM06G26490 OGLUM06G26510 OGLUM06G26520 OGLUM06G26530 OGLUM06G26540 OGLUM06G26560 OGLUM06G26580 OGLUM06G26590 OGLUM06G26630 OGLUM06G26640 OGLUM06G26650 OGLUM06G26710 OGLUM06G26800 OGLUM06G26810 OGLUM06G26820 OGLUM06G26830
OGLUM06G26870 OGLUM06G26880 OGLUM06G26890 OGLUM06G26900 OGLUM06G26910 OGLUM06G26940 OGLUM06G27120 OGLUM06G27130 OGLUM06G27140 OGLUM06G27170 OGLUM06G27180 OGLUM06G27230 OGLUM06G27250 OGLUM06G27350 OGLUM06G27370 OGLUM06G27380 OGLUM06G27400 OGLUM06G27410 OGLUM06G27420 OGLUM06G27430 OGLUM06G27470 OGLUM06G27490 OGLUM06G27500 OGLUM06G27540 OGLUM06G27560
OGLUM06G27600 OGLUM06G27610 OGLUM06G27630 OGLUM06G27640 OGLUM06G27670 OGLUM06G27690 OGLUM06G27720 OGLUM06G27730 OGLUM06G27750 OGLUM06G27770 OGLUM06G27810 OGLUM06G27820 OGLUM06G27840 OGLUM06G27860 OGLUM06G27870 OGLUM06G27910 OGLUM06G27920 OGLUM06G27940 OGLUM06G27980 OGLUM06G28000 OGLUM06G28010 OGLUM06G28040 OGLUM06G28110 OGLUM06G28140 OGLUM06G28160
OGLUM06G28180 OGLUM06G28190 OGLUM06G28230 OGLUM06G28240 OGLUM06G28260 OGLUM06G28290 OGLUM06G28330 OGLUM06G28370 OGLUM06G28390 OGLUM06G28400 OGLUM06G28420 OGLUM06G28440 OGLUM06G28450 OGLUM06G28500 OGLUM06G28510 OGLUM06G28540 OGLUM06G28550 OGLUM06G28560 OGLUM06G28620 OGLUM06G28670 OGLUM06G28680 OGLUM06G28700 OGLUM06G28730 OGLUM06G28740 OGLUM06G28790
OGLUM06G28810 OGLUM06G28850 OGLUM06G28860 OGLUM06G28870 OGLUM06G28890 OGLUM06G28900 OGLUM06G28920 OGLUM06G28930 OGLUM06G28950 OGLUM06G28970 OGLUM06G28990 OGLUM06G29010 OGLUM06G29050 OGLUM06G29100 OGLUM06G29110 OGLUM06G29130 OGLUM06G29160 OGLUM06G29210 OGLUM06G29230 OGLUM06G29270 OGLUM06G29290 OGLUM06G29300 OGLUM06G29320 OGLUM06G29330 OGLUM06G29340
OGLUM06G29410 OGLUM06G29420 OGLUM06G29440 OGLUM06G29500 OGLUM06G29530 OGLUM06G29540 OGLUM06G29560 OGLUM06G29600 OGLUM06G29610 OGLUM06G29620 OGLUM06G29630 OGLUM06G29680 OGLUM06G29700 OGLUM06G29720 OGLUM06G29770 OGLUM06G29800 OGLUM07G00080 OGLUM07G00100 OGLUM07G00120 OGLUM07G00130 OGLUM07G00140 OGLUM07G00170 OGLUM07G00210 OGLUM07G00220 OGLUM07G00250
OGLUM07G00260 OGLUM07G00280 OGLUM07G00310 OGLUM07G00330 OGLUM07G00360 OGLUM07G00380 OGLUM07G00500 OGLUM07G00550 OGLUM07G00570 OGLUM07G00600 OGLUM07G00680 OGLUM07G00770 OGLUM07G00840 OGLUM07G00850 OGLUM07G00860 OGLUM07G00890 OGLUM07G00900 OGLUM07G00910 OGLUM07G00930 OGLUM07G00940 OGLUM07G00960 OGLUM07G01020 OGLUM07G01050 OGLUM07G01090 OGLUM07G01130
OGLUM07G01190 OGLUM07G01200 OGLUM07G01290 OGLUM07G01320 OGLUM07G01330 OGLUM07G01340 OGLUM07G01360 OGLUM07G01370 OGLUM07G01380 OGLUM07G01390 OGLUM07G01440 OGLUM07G01450 OGLUM07G01460 OGLUM07G01470 OGLUM07G01510 OGLUM07G01520 OGLUM07G01530 OGLUM07G01540 OGLUM07G01570 OGLUM07G01620 OGLUM07G01640 OGLUM07G01660 OGLUM07G01730 OGLUM07G01770 OGLUM07G01780
OGLUM07G01800 OGLUM07G01810 OGLUM07G01900 OGLUM07G02100 OGLUM07G02140 OGLUM07G02150 OGLUM07G02170 OGLUM07G02210 OGLUM07G02230 OGLUM07G02250 OGLUM07G02270 OGLUM07G02280 OGLUM07G02300 OGLUM07G02400 OGLUM07G02420 OGLUM07G02430 OGLUM07G02440 OGLUM07G02470 OGLUM07G02530 OGLUM07G02560 OGLUM07G02580 OGLUM07G02620 OGLUM07G02630 OGLUM07G02640 OGLUM07G02650
OGLUM07G02660 OGLUM07G02680 OGLUM07G02690 OGLUM07G02710 OGLUM07G02740 OGLUM07G02750 OGLUM07G02780 OGLUM07G02790 OGLUM07G02800 OGLUM07G02810 OGLUM07G02820 OGLUM07G02830 OGLUM07G02850 OGLUM07G02860 OGLUM07G02880 OGLUM07G02970 OGLUM07G02980 OGLUM07G03000 OGLUM07G03020 OGLUM07G03030 OGLUM07G03050 OGLUM07G03070 OGLUM07G03080 OGLUM07G03160 OGLUM07G03170
OGLUM07G03200 OGLUM07G03230 OGLUM07G03240 OGLUM07G03250 OGLUM07G03270 OGLUM07G03280 OGLUM07G03290 OGLUM07G03310 OGLUM07G03350 OGLUM07G03390 OGLUM07G03400 OGLUM07G03460 OGLUM07G03500 OGLUM07G03540 OGLUM07G03550 OGLUM07G03560 OGLUM07G03570 OGLUM07G03600 OGLUM07G03620 OGLUM07G03640 OGLUM07G03700 OGLUM07G03730 OGLUM07G03760 OGLUM07G03770 OGLUM07G03830
OGLUM07G03890 OGLUM07G03900 OGLUM07G03930 OGLUM07G03940 OGLUM07G03960 OGLUM07G03980 OGLUM07G04000 OGLUM07G04010 OGLUM07G04030 OGLUM07G04080 OGLUM07G04090 OGLUM07G04100 OGLUM07G04120 OGLUM07G04130 OGLUM07G04150 OGLUM07G04200 OGLUM07G04240 OGLUM07G04290 OGLUM07G04300 OGLUM07G04350 OGLUM07G04360 OGLUM07G04390 OGLUM07G04400 OGLUM07G04420 OGLUM07G04430
OGLUM07G04480 OGLUM07G04510 OGLUM07G04520 OGLUM07G04550 OGLUM07G04570 OGLUM07G04590 OGLUM07G04620 OGLUM07G04630 OGLUM07G04660 OGLUM07G04670 OGLUM07G04750 OGLUM07G04760 OGLUM07G04770 OGLUM07G04830 OGLUM07G04840 OGLUM07G04870 OGLUM07G04880 OGLUM07G04910 OGLUM07G04950 OGLUM07G04970 OGLUM07G05040 OGLUM07G05060 OGLUM07G05110 OGLUM07G05210 OGLUM07G05220
OGLUM07G05240 OGLUM07G05260 OGLUM07G05350 OGLUM07G05380 OGLUM07G05410 OGLUM07G05440 OGLUM07G05470 OGLUM07G05490 OGLUM07G05530 OGLUM07G05570 OGLUM07G05580 OGLUM07G05590 OGLUM07G05640 OGLUM07G05680 OGLUM07G05720 OGLUM07G05750 OGLUM07G05770 OGLUM07G05780 OGLUM07G05790 OGLUM07G05800 OGLUM07G05810 OGLUM07G05820 OGLUM07G05850 OGLUM07G05860 OGLUM07G05900
OGLUM07G05940 OGLUM07G05960 OGLUM07G05970 OGLUM07G06030 OGLUM07G06060 OGLUM07G06080 OGLUM07G06090 OGLUM07G06100 OGLUM07G06150 OGLUM07G06170 OGLUM07G06200 OGLUM07G06230 OGLUM07G06260 OGLUM07G06270 OGLUM07G06280 OGLUM07G06320 OGLUM07G06330 OGLUM07G06340 OGLUM07G06350 OGLUM07G06360 OGLUM07G06370 OGLUM07G06380 OGLUM07G06390 OGLUM07G06430 OGLUM07G06480
OGLUM07G06520 OGLUM07G06560 OGLUM07G06570 OGLUM07G06590 OGLUM07G06620 OGLUM07G06650 OGLUM07G06670 OGLUM07G06700 OGLUM07G06770 OGLUM07G06820 OGLUM07G06830 OGLUM07G06850 OGLUM07G06860 OGLUM07G06880 OGLUM07G06920 OGLUM07G06930 OGLUM07G06970 OGLUM07G06980 OGLUM07G07010 OGLUM07G07020 OGLUM07G07040 OGLUM07G07090 OGLUM07G07130 OGLUM07G07140 OGLUM07G07210
OGLUM07G07220 OGLUM07G07260 OGLUM07G07270 OGLUM07G07280 OGLUM07G07300 OGLUM07G07310 OGLUM07G07410 OGLUM07G07510 OGLUM07G07540 OGLUM07G07560 OGLUM07G07570 OGLUM07G07580 OGLUM07G07590 OGLUM07G07610 OGLUM07G07640 OGLUM07G07670 OGLUM07G07730 OGLUM07G07740 OGLUM07G07750 OGLUM07G07760 OGLUM07G07770 OGLUM07G07790 OGLUM07G07800 OGLUM07G07840 OGLUM07G07850
OGLUM07G07860 OGLUM07G07900 OGLUM07G07920 OGLUM07G07970 OGLUM07G07980 OGLUM07G08010 OGLUM07G08040 OGLUM07G08070 OGLUM07G08100 OGLUM07G08110 OGLUM07G08240 OGLUM07G08300 OGLUM07G08310 OGLUM07G08330 OGLUM07G08400 OGLUM07G08410 OGLUM07G08430 OGLUM07G08470 OGLUM07G08510 OGLUM07G08640 OGLUM07G08660 OGLUM07G08720 OGLUM07G08730 OGLUM07G08790 OGLUM07G08820
OGLUM07G08850 OGLUM07G08920 OGLUM07G08930 OGLUM07G09030 OGLUM07G09040 OGLUM07G09090 OGLUM07G09140 OGLUM07G09160 OGLUM07G09170 OGLUM07G09180 OGLUM07G09200 OGLUM07G09210 OGLUM07G09250 OGLUM07G09350 OGLUM07G09380 OGLUM07G09400 OGLUM07G09440 OGLUM07G09470 OGLUM07G09480 OGLUM07G09500 OGLUM07G09560 OGLUM07G09600 OGLUM07G09660 OGLUM07G09780 OGLUM07G09800
OGLUM07G09810 OGLUM07G09820 OGLUM07G09830 OGLUM07G09860 OGLUM07G09870 OGLUM07G09920 OGLUM07G09930 OGLUM07G09950 OGLUM07G09970 OGLUM07G09990 OGLUM07G10030 OGLUM07G10040 OGLUM07G10050 OGLUM07G10080 OGLUM07G10110 OGLUM07G10120 OGLUM07G10230 OGLUM07G10250 OGLUM07G10270 OGLUM07G10280 OGLUM07G10290 OGLUM07G10320 OGLUM07G10340 OGLUM07G10350 OGLUM07G10370
OGLUM07G10380 OGLUM07G10390 OGLUM07G10430 OGLUM07G10470 OGLUM07G10510 OGLUM07G10580 OGLUM07G10610 OGLUM07G10620 OGLUM07G10660 OGLUM07G10670 OGLUM07G10680 OGLUM07G10720 OGLUM07G10750 OGLUM07G10830 OGLUM07G10850 OGLUM07G10900 OGLUM07G10920 OGLUM07G10930 OGLUM07G10970 OGLUM07G10980 OGLUM07G10990 OGLUM07G11010 OGLUM07G11020 OGLUM07G11110 OGLUM07G11210
OGLUM07G11250 OGLUM07G11340 OGLUM07G11500 OGLUM07G11510 OGLUM07G11540 OGLUM07G11550 OGLUM07G11590 OGLUM07G11610 OGLUM07G11630 OGLUM07G11650 OGLUM07G11660 OGLUM07G11720 OGLUM07G11740 OGLUM07G11750 OGLUM07G11770 OGLUM07G11790 OGLUM07G11830 OGLUM07G11860 OGLUM07G12010 OGLUM07G12020 OGLUM07G12060 OGLUM07G12160 OGLUM07G12210 OGLUM07G12250 OGLUM07G12290
OGLUM07G12320 OGLUM07G12380 OGLUM07G12420 OGLUM07G12450 OGLUM07G12460 OGLUM07G12480 OGLUM07G12490 OGLUM07G12520 OGLUM07G12530 OGLUM07G12540 OGLUM07G12580 OGLUM07G12730 OGLUM07G12740 OGLUM07G12760 OGLUM07G12850 OGLUM07G12860 OGLUM07G12890 OGLUM07G12900 OGLUM07G12910 OGLUM07G12920 OGLUM07G12970 OGLUM07G13000 OGLUM07G13040 OGLUM07G13050 OGLUM07G13130
OGLUM07G13150 OGLUM07G13170 OGLUM07G13200 OGLUM07G13220 OGLUM07G13230 OGLUM07G13250 OGLUM07G13280 OGLUM07G13290 OGLUM07G13340 OGLUM07G13360 OGLUM07G13420 OGLUM07G13450 OGLUM07G13470 OGLUM07G13530 OGLUM07G13570 OGLUM07G13580 OGLUM07G13590 OGLUM07G13600 OGLUM07G13620 OGLUM07G13630 OGLUM07G13670 OGLUM07G13690 OGLUM07G13750 OGLUM07G13770 OGLUM07G13800
OGLUM07G13810 OGLUM07G13820 OGLUM07G13840 OGLUM07G13910 OGLUM07G14050 OGLUM07G14060 OGLUM07G14080 OGLUM07G14090 OGLUM07G14130 OGLUM07G14220 OGLUM07G14240 OGLUM07G14250 OGLUM07G14320 OGLUM07G14330 OGLUM07G14340 OGLUM07G14370 OGLUM07G14380 OGLUM07G14390 OGLUM07G14440 OGLUM07G14460 OGLUM07G14520 OGLUM07G14550 OGLUM07G14660 OGLUM07G14670 OGLUM07G14710
OGLUM07G14760 OGLUM07G14770 OGLUM07G14790 OGLUM07G14830 OGLUM07G14860 OGLUM07G14950 OGLUM07G14970 OGLUM07G14980 OGLUM07G15070 OGLUM07G15190 OGLUM07G15210 OGLUM07G15220 OGLUM07G15240 OGLUM07G15250 OGLUM07G15300 OGLUM07G15330 OGLUM07G15340 OGLUM07G15360 OGLUM07G15370 OGLUM07G15380 OGLUM07G15390 OGLUM07G15410 OGLUM07G15420 OGLUM07G15440 OGLUM07G15460
OGLUM07G15490 OGLUM07G15550 OGLUM07G15580 OGLUM07G15590 OGLUM07G15630 OGLUM07G15640 OGLUM07G15680 OGLUM07G15690 OGLUM07G15700 OGLUM07G15730 OGLUM07G15780 OGLUM07G15810 OGLUM07G15820 OGLUM07G15830 OGLUM07G15840 OGLUM07G15870 OGLUM07G15920 OGLUM07G15940 OGLUM07G15960 OGLUM07G15970 OGLUM07G15990 OGLUM07G16010 OGLUM07G16020 OGLUM07G16030 OGLUM07G16060

Regulon: OGLUM03G05490 targets
